# Glyoxylate and dicarboxylate metabolism - Cohnella abietis
KEGG pathway cohn00630
Organism: Cohnella abietis (Prokaryotes > Bacteria > Bacilli > Cohnella)
Genes are placed on KEGG's reference pathway by orthology. The organism may not use every step.
Class: Metabolism > Carbohydrate metabolism

## Glyoxylate cycle (module M00012, partly present)
Step 1: Acetyl-CoA + Oxaloacetate <=> Citrate. Citrate + CoA <=> Acetyl-CoA + H2O + Oxaloacetate (R00351, EC 2.3.3.5). Catalysed by 2-methylcitrate synthase: citZ (KCTCHS21_43810).
Step 2: Citrate <=> cis-Aconitate. Citrate <=> cis-Aconitate + H2O (R01325, EC 4.2.1.3). Catalysed by aconitate hydratase A / 2-methylisocitrate dehydratase: citB (KCTCHS21_51450).
Step 3: cis-Aconitate <=> Isocitrate. Isocitrate <=> cis-Aconitate + H2O (R01900, EC 4.2.1.3). Catalysed by aconitate hydratase A / 2-methylisocitrate dehydratase: citB.
Step 4: Isocitrate => Glyoxylate. Reaction R00479. No gene is listed for this step.
Step 5: Acetyl-CoA + Glyoxylate => (S)-Malate. Reaction R00472 or R00473 then R10612. No gene is listed for this step.
Step 6: (S)-Malate <=> Oxaloacetate. (S)-Malate + NAD+ <=> Oxaloacetate + NADH + H+ (R00342, EC 1.1.1.37). Catalysed by malate dehydrogenase: mdh (KCTCHS21_43790).

## Further reactions
- Acetyl-CoA => Acetoacetyl-CoA. 2 Acetyl-CoA <=> CoA + Acetoacetyl-CoA (R00238, EC 2.3.1.9). Catalysed by acetyl-CoA C-acetyltransferase: atoB (KCTCHS21_16900).
- 2-Phosphoglycolate => Glycolate. 2-Phosphoglycolate + H2O <=> Glycolate + Orthophosphate (R01334, EC 3.1.3.18). Catalysed by phosphoglycolate phosphatase: pfs (KCTCHS21_18200), KCTCHS21_48750.
- Glycolate + Oxygen <=> Glyoxylate + Hydrogen peroxide (R00475, EC 1.1.3.15). Catalysed by glycolate dehydrogenase FAD-linked subunit: glcD (KCTCHS21_23010); glycolate dehydrogenase iron-sulfur subunit: glcF (KCTCHS21_23020).
- Hydrogen peroxide => Oxygen. 2 Hydrogen peroxide <=> Oxygen + 2 H2O (R00009, EC 1.11.1.6). Catalysed by catalase: katA (KCTCHS21_48370).
- Glyoxylate + L-Glutamate => 2-Oxoglutarate + Glycine. Glycine + 2-Oxoglutarate <=> Glyoxylate + L-Glutamate (R00372, EC 2.6.1.-). Catalysed by 2-aminoadipate transaminase: KCTCHS21_15430.
- Glyoxylate => Glycine. L-Alanine + Glyoxylate <=> Pyruvate + Glycine (R00369, EC 2.6.1.-). Catalysed by 2-aminoadipate transaminase: KCTCHS21_15430.
- Glycine => L-Serine. 5,10-Methylenetetrahydrofolate + Glycine + H2O <=> Tetrahydrofolate + L-Serine (R00945, EC 2.1.2.1). Catalysed by glycine hydroxymethyltransferase: glyA (KCTCHS21_56350).
- Hydroxypyruvate => D-Glycerate. D-Glycerate + NAD+ <=> Hydroxypyruvate + NADH + H+ (R01388, EC 1.1.1.29). Catalysed by glycerate dehydrogenase: serA_2 (KCTCHS21_29520).
- Glycine => Ammonia. Glycine + Tetrahydrofolate + NAD+ <=> 5,10-Methylenetetrahydrofolate + Ammonia + CO2 + NADH + H+ (R01221, EC 1.4.1.27). Catalysed by dihydrolipoyl dehydrogenase: bfmBC (KCTCHS21_25030), pdhD (KCTCHS21_30850).
- Oxalate => Formate. Oxalate <=> Formate + CO2 (R00522, EC 4.1.1.2). Catalysed by oxalate decarboxylase: KCTCHS21_26900.
- Glycolate => Glyoxylate. Glycolate + Acceptor <=> Glyoxylate + Reduced acceptor (R00476, EC 1.1.99.14). Catalysed by glycolate dehydrogenase FAD-linked subunit: glcD; glycolate dehydrogenase iron-sulfur subunit: glcF.
- Glycolate <=> Glyoxylate. Glycolate + NAD+ <=> Glyoxylate + NADH + H+ (R00717, EC 1.1.1.29). Catalysed by glycerate dehydrogenase: serA_2.
- L-Glutamate => L-Glutamine. ATP + L-Glutamate + Ammonia <=> ADP + Orthophosphate + L-Glutamine (R00253, EC 6.3.1.2). Catalysed by glutamine synthetase: glnA_1 (KCTCHS21_16370), glnA_2 (KCTCHS21_30500).
- Hydroxypyruvate <=> 2-Hydroxy-3-oxopropanoate (R01394, EC 5.3.1.22). Catalysed by hydroxypyruvate isomerase: KCTCHS21_10200.
- D-Glycerate => 2-Phospho-D-glycerate. D-Glycerate + ATP <=> 2-Phospho-D-glycerate + ADP (R08572, EC 2.7.1.165). Catalysed by glycerate 2-kinase: glxK (KCTCHS21_06830).
- Acetate => Acetyl-CoA. ATP + Acetate + CoA <=> AMP + Diphosphate + Acetyl-CoA (R00235, EC 6.2.1.1). Catalysed by acetyl-CoA synthetase: acsA (KCTCHS21_39620).
- 4-Hydroxy-2-oxoglutarate <=> Pyruvate + Glyoxylate (R00470, EC 4.1.3.42). Catalysed by 2-dehydro-3-deoxyphosphogluconate aldolase / (4S)-4-hydroxy-2-oxoglutarate aldolase: kdgA (KCTCHS21_22590), KCTCHS21_23980.
- N-Formylderivatives => Formate. 10-Formyltetrahydrofolate + H2O <=> Formate + Tetrahydrofolate (R00944, EC 3.5.1.10). Catalysed by formyltetrahydrofolate deformylase: purU (KCTCHS21_14780).
- N-Formylderivatives => Formate. L-Formylkynurenine + H2O <=> Formate + L-Kynurenine (R01959, EC 3.5.1.9). Catalysed by arylformamidase: KCTCHS21_45740.
